# Ether lipid metabolism - Flagellimonas maritima
KEGG pathway spon00565
Organism: Flagellimonas maritima (Prokaryotes > Bacteria > Bacteroidota > Flagellimonas)
Derived from the reference map by orthology, which does not show that the pathway is active here.
Class: Metabolism > Lipid metabolism

[Reactions]
- O-1-Alk-1-enyl-2-acyl-sn-glycero-3-phosphoethanolamine => 1-(1-Alkenyl)-sn-glycero-3-phosphoethanolamine. O-1-Alk-1-enyl-2-acyl-sn-glycero-3-phosphoethanolamine + H2O <=> 1-(1-Alkenyl)-sn-glycero-3-phosphoethanolamine + Carboxylate (R07379, EC 3.1.1.4). Catalysed by phospholipase A1/A2: pldA (HME9304_01389).
- 1-Radyl-2-acyl-sn-glycero-3-phosphocholine => 1-Organyl-2-lyso-sn-glycero-3-phosphocholine. 1-Radyl-2-acyl-sn-glycero-3-phosphocholine + H2O <=> 1-Organyl-2-lyso-sn-glycero-3-phosphocholine + Carboxylate (R07387, EC 3.1.1.4). Catalysed by phospholipase A1/A2: pldA.
